Organism: Marchantia polymorpha
Source: MapMan bin assignment (MapMan store resource 538)

MAP4K-type protein kinase (1):
mapoly0008s0135

MapMan bin: External stimuli response > temperature > sensing and signalling > thermomorphogenesis regulation
Identifier: 26.4.1.4
Parent bin: External stimuli response > temperature > sensing and signalling
Child terms with annotated genes: External stimuli response > temperature > sensing and signalling > thermomorphogenesis regulation > MAP4K-type protein kinase (TOT3) (1)
